Purine metabolism - Thermococcus eurythermalis
KEGG pathway teu00230
Organism: Thermococcus eurythermalis (Prokaryotes > Archaea > Methanobacteriota > Thermococcus)
Genes are placed on KEGG's reference pathway by orthology. The organism may not use every step.
Class: Metabolism > Nucleotide metabolism

Adenine ribonucleotide biosynthesis, IMP => ADP,ATP (module M00049, complete in this genome):
1. IMP => N6-(1,2-Dicarboxyethyl)-AMP. GTP + IMP + L-Aspartate <=> GDP + Orthophosphate + N6-(1,2-Dicarboxyethyl)-AMP (R01135, EC 6.3.4.4). Catalysed by adenylosuccinate synthase: TEU_09990.
2. N6-(1,2-Dicarboxyethyl)-AMP => AMP. N6-(1,2-Dicarboxyethyl)-AMP <=> Fumarate + AMP (R01083, EC 4.3.2.2). Catalysed by adenylosuccinate lyase: TEU_10260.
3. AMP <=> ADP. ATP + AMP <=> 2 ADP (R00127, EC 2.7.4.3). Catalysed by adenylate kinase: TEU_05185, TEU_05675, TEU_10625; adenylate kinase: TEU_11005.
4. ADP <=> ATP. ATP + NDP <=> ADP + Nucleoside triphosphate (R00331, EC 2.7.4.6). Catalysed by nucleoside-diphosphate kinase: TEU_09080.

De novo purine biosynthesis, PRPP + glutamine => IMP (module M00048, partly present):
1. 5-Phospho-alpha-D-ribose 1-diphosphate + L-Glutamine => 5-Phosphoribosylamine. 5-Phosphoribosylamine + Diphosphate + L-Glutamate <=> L-Glutamine + 5-Phospho-alpha-D-ribose 1-diphosphate + H2O (R01072, EC 2.4.2.14). Catalysed by amidophosphoribosyltransferase: TEU_00755.
2. 5-Phosphoribosylamine => 5'-Phosphoribosylglycinamide. ATP + 5-Phosphoribosylamine + Glycine <=> ADP + Orthophosphate + 5'-Phosphoribosylglycinamide (R04144, EC 6.3.4.13). Catalysed by phosphoribosylamine---glycine ligase: TEU_00710.
3. 5'-Phosphoribosylglycinamide => 5'-Phosphoribosyl-N-formylglycinamide. Formate + ATP + 5'-Phosphoribosylglycinamide <=> ADP + Orthophosphate + 5'-Phosphoribosyl-N-formylglycinamide (R06974, EC 6.3.1.21). Catalysed by phosphoribosylglycinamide formyltransferase 2: TEU_00730.
4. 5'-Phosphoribosyl-N-formylglycinamide => 2-(Formamido)-N1-(5'-phosphoribosyl)acetamidine. ATP + 5'-Phosphoribosyl-N-formylglycinamide + L-Glutamine + H2O <=> ADP + Orthophosphate + 2-(Formamido)-N1-(5'-phosphoribosyl)acetamidine + L-Glutamate (R04463, EC 6.3.5.3). Catalysed by phosphoribosylformylglycinamidine synthase subunit PurS: TEU_00700; phosphoribosylformylglycinamidine synthase subunit PurQ / glutaminase: TEU_00695; phosphoribosylformylglycinamidine synthase subunit PurL: TEU_00660.
5. 2-(Formamido)-N1-(5'-phosphoribosyl)acetamidine => Aminoimidazole ribotide. ATP + 2-(Formamido)-N1-(5'-phosphoribosyl)acetamidine <=> ADP + Orthophosphate + Aminoimidazole ribotide (R04208, EC 6.3.3.1). Catalysed by phosphoribosylformylglycinamidine cyclo-ligase: TEU_00740.
6. Aminoimidazole ribotide => 5-Carboxyamino-1-(5-phospho-D-ribosyl)imidazole. Reaction R07404. No gene is listed for this step.
7. 5-Carboxyamino-1-(5-phospho-D-ribosyl)imidazole <=> 1-(5-Phospho-D-ribosyl)-5-amino-4-imidazolecarboxylate (R07405, EC 5.4.99.18). Catalysed by 5-(carboxyamino)imidazole ribonucleotide mutase: TEU_00725.
8. 1-(5-Phospho-D-ribosyl)-5-amino-4-imidazolecarboxylate <=> 1-(5'-Phosphoribosyl)-5-amino-4-(N-succinocarboxamide)-imidazole. ATP + 1-(5-Phospho-D-ribosyl)-5-amino-4-imidazolecarboxylate + L-Aspartate <=> ADP + Orthophosphate + 1-(5'-Phosphoribosyl)-5-amino-4-(N-succinocarboxamide)-imidazole (R04591, EC 6.3.2.6). Catalysed by phosphoribosylaminoimidazole-succinocarboxamide synthase: TEU_09515, TEU_00750.
9. 1-(5'-Phosphoribosyl)-5-amino-4-(N-succinocarboxamide)-imidazole <=> 1-(5'-Phosphoribosyl)-5-amino-4-imidazolecarboxamide. 1-(5'-Phosphoribosyl)-5-amino-4-(N-succinocarboxamide)-imidazole <=> Fumarate + 1-(5'-Phosphoribosyl)-5-amino-4-imidazolecarboxamide (R04559, EC 4.3.2.2). Catalysed by adenylosuccinate lyase: TEU_10260.
10. 1-(5'-Phosphoribosyl)-5-amino-4-imidazolecarboxamide => 1-(5'-Phosphoribosyl)-5-formamido-4-imidazolecarboxamide. Formate + ATP + 1-(5'-Phosphoribosyl)-5-amino-4-imidazolecarboxamide <=> ADP + Orthophosphate + 1-(5'-Phosphoribosyl)-5-formamido-4-imidazolecarboxamide (R06975, EC 6.3.4.23). Catalysed by 5-formaminoimidazole-4-carboxamide-1-(beta)-D-ribofuranosyl 5'-monophosphate synthetase: TEU_00655, TEU_00705, TEU_09520.
11. 1-(5'-Phosphoribosyl)-5-formamido-4-imidazolecarboxamide <=> IMP. IMP + H2O <=> 1-(5'-Phosphoribosyl)-5-formamido-4-imidazolecarboxamide (R01127, EC 3.5.4.10). Catalysed by IMP cyclohydrolase: TEU_09525.

Guanine ribonucleotide biosynthesis, IMP => GDP,GTP (module M00050, partly present):
1. IMP => Xanthosine 5'-phosphate. IMP + NAD+ + H2O <=> Xanthosine 5'-phosphate + NADH + H+ (R01130, EC 1.1.1.205). Catalysed by IMP dehydrogenase: TEU_00810.
2. Xanthosine 5'-phosphate => GMP. ATP + Xanthosine 5'-phosphate + Ammonia <=> AMP + Diphosphate + GMP (R01230, EC 6.3.5.2). Catalysed by GMP synthase (glutamine-hydrolysing): TEU_00635, TEU_00650. Alternatively: ATP + Xanthosine 5'-phosphate + L-Glutamine + H2O <=> AMP + Diphosphate + GMP + L-Glutamate (R01231, EC 6.3.5.2). Catalysed by GMP synthase (glutamine-hydrolysing): TEU_00635, TEU_00650.
3. GMP <=> GDP. Reaction R00332. No gene is listed for this step.
4. GDP <=> GTP. ATP + GDP <=> ADP + GTP (R00330, EC 2.7.4.6). Catalysed by nucleoside-diphosphate kinase: TEU_09080.

Deoxyribonucleotide biosynthesis, ADP/GDP/CDP/UDP => dATP/dGTP/dCTP/dUTP (module M00053, partly present):
1. ADP => dADP. dADP + Thioredoxin disulfide + H2O <=> Thioredoxin + ADP (R02017, EC 1.17.4.1). Catalysed by ribonucleoside-diphosphate reductase alpha chain: TEU_03710.
2. dADP <=> dATP. ATP + dADP <=> ADP + dATP (R01137, EC 2.7.4.6). Catalysed by nucleoside-diphosphate kinase: TEU_09080.
3. New starting compound: GDP => dGDP. dGDP + Thioredoxin disulfide + H2O <=> GDP + Thioredoxin (R02019, EC 1.17.4.1). Catalysed by ribonucleoside-diphosphate reductase alpha chain: TEU_03710.
4. dGDP <=> dGTP. ATP + dGDP <=> ADP + dGTP (R01857, EC 2.7.4.6). Catalysed by nucleoside-diphosphate kinase: TEU_09080.
5. New starting compound: CDP => dCDP. dCDP + Thioredoxin disulfide + H2O <=> Thioredoxin + CDP (R02024, EC 1.17.4.1). Catalysed by ribonucleoside-diphosphate reductase alpha chain: TEU_03710.
6. dCDP => dCTP. ATP + dCDP <=> ADP + dCTP (R02326, EC 2.7.4.6). Catalysed by nucleoside-diphosphate kinase: TEU_09080.
7. New starting compound: UDP => dUDP. dUDP + Thioredoxin disulfide + H2O <=> Thioredoxin + UDP (R02018, EC 1.17.4.1). Catalysed by ribonucleoside-diphosphate reductase alpha chain: TEU_03710.
8. dUDP => dUTP. ATP + dUDP <=> ADP + dUTP (R02331, EC 2.7.4.6). Catalysed by nucleoside-diphosphate kinase: TEU_09080.

Further reactions:
* IMP => Inosine. IMP + H2O <=> Inosine + Orthophosphate (R01126, EC 3.1.3.5). Catalysed by 5'/3'-nucleotidase: TEU_08780.
* AMP => Adenosine. AMP + H2O <=> Adenosine + Orthophosphate (R00183, EC 3.1.3.5). Catalysed by 5'/3'-nucleotidase: TEU_08780.
* GMP => Guanosine. GMP + H2O <=> Guanosine + Orthophosphate (R01227, EC 3.1.3.5). Catalysed by 5'/3'-nucleotidase: TEU_08780.
* Guanosine <=> Guanine. Guanosine + Orthophosphate <=> Guanine + alpha-D-Ribose 1-phosphate (R02147, EC 2.4.2.15). Catalysed by guanosine phosphorylase: TEU_05410.
* D-Ribose 5-phosphate => 5-Phospho-alpha-D-ribose 1-diphosphate. ATP + D-Ribose 5-phosphate <=> AMP + 5-Phospho-alpha-D-ribose 1-diphosphate (R01049, EC 2.7.6.1). Catalysed by ribose-phosphate pyrophosphokinase: TEU_01005.
* dAMP <=> dADP. ATP + dAMP <=> ADP + dADP (R01547, EC 2.7.4.3). Catalysed by adenylate kinase: TEU_05185, TEU_05675, TEU_10625; adenylate kinase: TEU_11005.
* dAMP <=> Deoxyadenosine. dAMP + H2O <=> Deoxyadenosine + Orthophosphate (R02088, EC 3.1.3.5). Catalysed by 5'/3'-nucleotidase: TEU_08780.
* AMP => Adenine. AMP + Orthophosphate <=> Adenine + D-Ribose 1,5-bisphosphate (R10836, EC 2.4.2.57). Catalysed by AMP phosphorylase: TEU_10940.
* Xanthosine 5'-phosphate => Xanthosine. Xanthosine 5'-phosphate + H2O <=> Xanthosine + Orthophosphate (R02719, EC 3.1.3.5). Catalysed by 5'/3'-nucleotidase: TEU_08780.
* Carbamoyl phosphate => HCO3- + Ammonia. ATP + Ammonia + HCO3- <=> ADP + Carbamoyl phosphate + H2O (R00150, EC 2.7.2.2). Catalysed by carbamate kinase: TEU_01535.
* ADP => P1,P4-Bis(5'-adenosyl)tetraphosphate. ADP + ATP <=> Orthophosphate + P1,P4-Bis(5'-adenosyl)tetraphosphate (R00126, EC 2.7.7.53). Catalysed by ATP adenylyltransferase: TEU_07045.
* ATP => ADP. ATP + H2O <=> ADP + Orthophosphate (R00086, EC 3.6.1.15). Catalysed by nucleoside-triphosphatase: TEU_10290.
* ATP => 3',5'-Cyclic AMP. ATP <=> 3',5'-Cyclic AMP + Diphosphate (R00089, EC 4.6.1.1). Catalysed by adenylate cyclase, class 2: TEU_07425, TEU_09345.
* ATP => dATP. ATP + Formate <=> dATP + CO2 + H2O (R11634, EC 1.1.98.6). Catalysed by ribonucleoside-triphosphate reductase (formate): TEU_00855.
* dGTP => dGMP. dGTP + H2O <=> dGMP + Diphosphate (R01855, EC 3.6.1.-). Catalysed by XTP/dITP diphosphohydrolase: TEU_02140.
* dGMP <=> Deoxyguanosine. dGMP + H2O <=> Deoxyguanosine + Orthophosphate (R01968, EC 3.1.3.5). Catalysed by 5'/3'-nucleotidase: TEU_08780.
* N6-Succino-2-amino-2'-deoxyadenylate => dZMP. N6-Succino-2-amino-2'-deoxyadenylate <=> dZMP + Fumarate (R12851, EC 4.3.2.2). Catalysed by adenylosuccinate lyase: TEU_10260.
* dZDP => dZTP. dZDP + ATP <=> dZTP + ADP (R12853, EC 2.7.4.6). Catalysed by nucleoside-diphosphate kinase: TEU_09080.
* GTP => 3',5'-Cyclic GMP. GTP <=> 3',5'-Cyclic GMP + Diphosphate (R00434, EC 4.6.1.1). Catalysed by adenylate cyclase, class 2: TEU_07425, TEU_09345.
* GTP => dGTP. GTP + Formate <=> dGTP + CO2 + H2O (R11633, EC 1.1.98.6). Catalysed by ribonucleoside-triphosphate reductase (formate): TEU_00855.
* ITP => IDP. ITP + H2O <=> IDP + Orthophosphate (R00719, EC 3.6.1.73). Catalysed by inosine/xanthosine triphosphatase: yjjX (TEU_03645).
* IDP <=> ITP. ATP + IDP <=> ADP + ITP (R00722, EC 2.7.4.6). Catalysed by nucleoside-diphosphate kinase: TEU_09080.
* ITP => IMP. ITP + H2O <=> IMP + Diphosphate (R00720, EC 3.6.1.66). Catalysed by XTP/dITP diphosphohydrolase: TEU_02140.
* alpha-D-Ribose 1-phosphate <=> D-Ribose 5-phosphate (R01057, EC 5.4.2.2, 5.4.2.7). Catalysed by phosphomannomutase / phosphoglucomutase: TEU_06470; phosphopentomutase: TEU_03465.
* XTP => Xanthosine 5'-phosphate. XTP + H2O <=> Xanthosine 5'-phosphate + Diphosphate (R02720, EC 3.6.1.66). Catalysed by XTP/dITP diphosphohydrolase: TEU_02140.
* dIDP <=> dITP. ATP + dIDP <=> ADP + dITP (R03530, EC 2.7.4.6). Catalysed by nucleoside-diphosphate kinase: TEU_09080.
* dITP => 2'-Deoxyinosine 5'-phosphate. dITP + H2O <=> 2'-Deoxyinosine 5'-phosphate + Diphosphate (R03531, EC 3.6.1.66). Catalysed by XTP/dITP diphosphohydrolase: TEU_02140.
* 3'-AMP => Adenosine. 3'-AMP + H2O <=> Adenosine + Orthophosphate (R01562, EC 3.1.3.6). Catalysed by 5'/3'-nucleotidase: TEU_08780.
* Guanosine 3'-phosphate => Guanosine. Guanosine 3'-phosphate + H2O <=> Guanosine + Orthophosphate (R02148, EC 3.1.3.6). Catalysed by 5'/3'-nucleotidase: TEU_08780.
* Adenylyl sulfate => P1,P4-Bis(5'-adenosyl)tetraphosphate. Adenylyl sulfate + ATP <=> Sulfate + P1,P4-Bis(5'-adenosyl)tetraphosphate (R01618, EC 2.7.7.53). Catalysed by ATP adenylyltransferase: TEU_07045.

Modules complete in this genome:
* Adenine ribonucleotide biosynthesis, IMP => ADP,ATP (M00049)
* PRPP biosynthesis, ribose-5P => PRPP (M00005)
* Pentose bisphosphate pathway (nucleoside degradation), archaea, nucleoside/NMP => 3-PGA/glycerone phosphate (M00968)
